Organism: Solanum lycopersicum
Source: MapMan bin assignment (MapMan store resource 539)

Handover factor (1):
- LOC104649487 (ankyrin repeat family protein)

Stromal sorting factor (2):
- LOC101266487 (nucleoid-associated protein At4g30620, chloroplastic-like)
- LOC101251012 (nucleoid-associated protein At4g30620, chloroplastic)

SRP43-SRP54 transit complex (2):
- LOC101251215 (signal recognition particle 54 kDa protein, chloroplastic)
- LOC101263960 (signal recognition particle 43 kDa protein, chloroplastic)

Receptor (1):
LOC101257600

Insertase (2):
LOC101252687 LOC101257139

MapMan bin: Protein translocation > chloroplast > thylakoid membrane SRP insertion system
Identifier: 23.1.7
Parent bin: Protein translocation > chloroplast
Child terms with annotated genes: Protein translocation > chloroplast > thylakoid membrane SRP insertion system > TIC-to-SRP handover factor (LTD) (1); Protein translocation > chloroplast > thylakoid membrane SRP insertion system > stromal sorting factor (STIC2) (2); Protein translocation > chloroplast > thylakoid membrane SRP insertion system > SRP43-SRP54 transit complex (2); Protein translocation > chloroplast > thylakoid membrane SRP insertion system > SRP receptor protein (cpFtsY) (1); Protein translocation > chloroplast > thylakoid membrane SRP insertion system > membrane insertase (ALB3/ALB4) (2)
